One subsystem of 2494702.15 (emmamglass/ProbioticsAndWomensHealth), a genome-scale metabolic model of Enterobacter huaxiensis: 23 reactions and 33 genes.
The model file names no subsystems; reactions are grouped by the subsystem or pathway that their identifiers have in BiGG, VMH, KEGG or MetaCyc, so a group may be only a fragment of its pathway.
Identifiers like echg:FY206_11265 are KEGG genes, often of other species, which seem to stand in for this genome's matching genes.

1. Nad(P)(+) Transhydrogenase (B-Specific), EC 1.6.1.1, 1.6.1.2, 1.6.1.3
   NAD + NADPH <-> NADH + NADP  (cytosol)
   Genes: echg:FY206_11265 or echg:FY206_11270 or ecle:ECNIH2_22855

2. L-Aspartate Oxidase, EC 1.4.3.16
   O2 + L-Aspartate -> Iminoaspartate + H2O2  (cytosol)
   Genes: esh:C1N69_17095

3. Quinolinate Synthase, EC 2.5.1.72
   Glycerone-phosphate + Iminoaspartate -> 2 H2O + Phosphate + H+ + Quinolinate  (cytosol)
   Genes: ecls:LI67_007415 or saga:M5M_19155

4. L-aspartate:NADP+ oxidoreductase (deaminating), EC 1.4.1.21
   NADP + L-Aspartate <-> NADPH + H+ + Iminoaspartate  (cytosol)
   Genes: ebg:FAI37_10705

5. L-aspartate:NAD+ oxidoreductase (deaminating), EC 1.4.1.21
   NAD + L-Aspartate <-> NADH + H+ + Iminoaspartate  (cytosol)
   Genes: ebg:FAI37_10705

6. 6-oxo-1,4,5,6-tetrahydronicotinate amidohydrolase, EC 3.5.2.18
   2-Formylglutarate + NH3 -> 1,4,5,6-Tetrahydro-6-oxonicotinate + 2 H2O  (cytosol)
   Genes: dti:Desti_0417

7. Maleamate Amidohydrolase, EC 3.5.1.107
   Maleate + NH3 <-> Maleamate + H2O  (cytosol)
   Genes: bac:BamMC406_4889

8. NAD diphosphatase, EC 3.6.1.22, 3.6.1.9
   H2O + NAD -> AMP + 2 H+ + Nicotinamide ribonucleotide  (cytosol)
   Genes: mpa:MAP_3299c or ecle:ECNIH2_18265 or ecli:ECNIH5_01485 or pmuc:ING2E5A_2393

9. Nicotinamide ribonucleotide phosphohydrolase, EC 3.1.3.5
   Nicotinamide ribonucleotide + H2O <-> N-Ribosylnicotinamide + Phosphate  (cytosol)
   Genes: enl:A3UG_03195 or eclz:LI64_16735 or bih:BIP78_1623 or lni:CWR52_06960 or eas:Entas_4095

10. ATP:N-ribosylnicotinamide 5'-phosphotransferase, EC 2.7.1.22
   ATP + N-Ribosylnicotinamide <-> ADP + H+ + Nicotinamide ribonucleotide  (cytosol)
   Genes: eclz:LI64_03290

11. Atp:Nicotinamide-Nucleotide Adenylyltransferase, Nucleus, EC 2.7.7.1, 2.7.7.18
   ATP + Nicotinamide ribonucleotide <-> NAD + PPi  (cytosol)
   Genes: gdj:Gdia_1083 or eclz:LI64_03290 or eau:DI57_12610

12. Nicotinamide-D-ribonucleotide amidohydrolase, EC 3.5.1.42
   H2O + Nicotinamide ribonucleotide <-> NH3 + Nicotinate ribonucleotide  (cytosol)
   Genes: pgz:C2E15_01340 or spl:Spea_0223 or ebg:FAI37_11650

13. Nicotinate D-ribonucleotide phosphohydrolase, EC 3.1.3.5
   H2O + Nicotinate ribonucleotide -> Nicotinate D-ribonucleoside + Phosphate  (cytosol)
   Genes: enl:A3UG_03195 or eclz:LI64_16735 or bih:BIP78_1623 or lni:CWR52_06960 or eas:Entas_4095

14. Nicotinate D-ribonucleoside:orthophosphate ribosyltransferase, EC 2.4.2.1
   Nicotinate D-ribonucleoside + Phosphate <-> H+ + Niacin + Ribose 1-phosphate  (cytosol)
   Genes: apv:Apar_0977 or enx:NI40_003085

15. Nicotinamidase, EC 3.5.1.19, 3.5.1.4
   Nicotinamide + H2O <-> Niacin + NH3  (cytosol)
   Genes: eau:DI57_09975

16. Nicotinate Phosphoribosyltransferase, EC 2.4.2.11
   PPi + Nicotinate ribonucleotide <-> PRPP + Niacin  (cytosol)
   Genes: aaxa:NCTC10138_01451 or eas:Entas_1443

17. N-Ribosylnicotinamide:orthophosphate ribosyltransferase, EC 2.4.2.1
   Phosphate + N-Ribosylnicotinamide <-> H+ + Nicotinamide + Ribose 1-phosphate  (cytosol)
   Genes: apv:Apar_0977 or enx:NI40_003085

18. Atp:Nicotinamide-Nucleotide Adenylyltransferase, Nucleus, EC 2.7.7.1, 2.7.7.18
   ATP + Nicotinate ribonucleotide -> Deamido-NAD + PPi  (cytosol)
   Genes: gdj:Gdia_1083 or eclz:LI64_03290 or eau:DI57_12610

19. Deamino-NAD+ nucleotidohydrolase, EC 3.6.1.22, 3.6.1.9
   H2O + Deamido-NAD <-> AMP + 2 H+ + Nicotinate ribonucleotide  (cytosol)
   Genes: mpa:MAP_3299c or ecle:ECNIH2_18265 or ecli:ECNIH5_01485 or pmuc:ING2E5A_2393

20. Nad(+) Synthetase, EC 6.3.1.5, 6.3.5.1
   ATP + NH3 + Deamido-NAD -> NAD + PPi + AMP + 2 H+  (cytosol)
   Genes: ecle:ECNIH2_09665

21. N-ribosylnicotinamide ribohydrolase, EC 3.2.2.-, 3.2.2.1
   H2O + N-Ribosylnicotinamide -> H+ + Nicotinamide + beta-D-Ribofuranose  (cytosol)
   Genes: rsq:Rsph17025_1107

22. Rxnbwi-19.X, EC 2.7.1.23
   ATP + NAD <-> NADP + ADP + H+  (cytosol)
   Genes: ecle:ECNIH2_17485

23. 2,6-dihydroxypseudooxynicotinehydrolase, EC 3.7.1.-, 3.7.1.19
   2,6-Dihydroxypseudooxynicotine + H2O <-> 4-Methylaminobutyrate + 2,6-Dihydroxypyridine + H+  (cytosol)
   Genes: arx:ARZXY2_4560

Genes: echg:FY206_11265, echg:FY206_11270, ecle:ECNIH2_22855, enl:A3UG_03195, eclz:LI64_16735, bih:BIP78_1623, lni:CWR52_06960, eas:Entas_4095, esh:C1N69_17095, ecls:LI67_007415, saga:M5M_19155, dti:Desti_0417, bac:BamMC406_4889, gdj:Gdia_1083, eclz:LI64_03290, eau:DI57_12610, pgz:C2E15_01340, spl:Spea_0223, ebg:FAI37_11650, mpa:MAP_3299c, ecle:ECNIH2_18265, ecli:ECNIH5_01485, pmuc:ING2E5A_2393, eau:DI57_09975, ecle:ECNIH2_09665, ecle:ECNIH2_17485, apv:Apar_0977, enx:NI40_003085, rsq:Rsph17025_1107, arx:ARZXY2_4560, aaxa:NCTC10138_01451, eas:Entas_1443, ebg:FAI37_10705

Subsystem: Nicotinate and nicotinamide metabolism